# TCP24 targets

Organism: Arabidopsis thaliana
Source: PlantRegMap

Targets with a motif in open or footprinted chromatin (330):
ACYB-2, AGP15, ALC, APC2, APK2B, APL3, APX1, ARK2, ARP4, AT-HSFB2B, AT1G01453, AT1G02060, AT1G04140, AT1G04150, AT1G04778, AT1G05860, AT1G06330, AT1G06640, AT1G07885, AT1G07970, AT1G10280, AT1G13470, AT1G15740, AT1G16790, AT1G19490,
AT1G21380, AT1G24320, AT1G24330, AT1G25375, AT1G26290, AT1G27330, AT1G29880, AT1G30130, AT1G30690, AT1G31319, AT1G31660, AT1G31670, AT1G31730, AT1G47610, AT1G49640, AT1G51330, AT1G53440, AT1G58602, AT1G60340, AT1G61100, AT1G63640, AT1G63860, AT1G66070, AT1G66190, AT1G66290,
AT1G67910, AT1G69000, AT1G71210, AT1G72240, AT1G73380, AT1G79060, AT1G79070, AT1G79075, AT1G79420, AT1G80831, AT2G04795, AT2G23650, AT2G24690, AT2G24692, AT2G25737, AT2G29320, AT2G35880, AT2G36770, AT2G38995, AT2G41550, AT2G43200, AT2G45685, AT2G45910, AT2G46380, AT2G47370,
AT3G01400, AT3G01472, AT3G01930, AT3G04850, AT3G07760, AT3G10015, AT3G10720, AT3G12150, AT3G12290, AT3G12685, AT3G12930, AT3G14100, AT3G16230, AT3G17020, AT3G17640, AT3G23900, AT3G24150, AT3G24490, AT3G24840, AT3G25510, AT3G32940, AT3G44380, AT3G45040, AT3G45050, AT3G49230,
AT3G49900, AT3G50160, AT3G51130, AT3G53950, AT3G54400, AT3G56290, AT3G56340, AT3G57060, AT3G57062, AT3G60380, AT3G61826, AT3G62470, AT3G63270, AT4G08035, AT4G09560, AT4G09890, AT4G12050, AT4G14350, AT4G16630, AT4G17245, AT4G17480, AT4G17560, AT4G18100, AT4G24290, AT4G26120,
AT4G28240, AT4G29520, AT4G29530, AT4G31615, AT4G32480, AT4G33540, AT4G33666, AT4G33960, AT4G34760, AT4G34840, AT4G36245, AT4G38730, AT4G38950, AT4G39670, AT5G05480, AT5G05550, AT5G07970, AT5G09620, AT5G09850, AT5G10110, AT5G13880, AT5G15320, AT5G15430, AT5G16250, AT5G20430,
AT5G21020, AT5G22050, AT5G22780, AT5G23280, AT5G23700, AT5G27370, AT5G35730, AT5G35870, AT5G40250, AT5G40960, AT5G40970, AT5G41670, AT5G41675, AT5G41680, AT5G41940, AT5G44320, AT5G44345, AT5G47430, AT5G47435, AT5G50915, AT5G51260, AT5G51910, AT5G56865, AT5G57410, AT5G57580,
AT5G57887, AT5G58510, AT5G58520, AT5G59020, AT5G61170, AT5G63905, AT5G66053, AT5G66290, AT5G67010, AT5G67020, AT5G67455, AT5MAT, ATAF1, AtCaN2, BBX9, BEH2, BHLH32, BIM2, CAX1, CCL, CDT1B, CHR42, CIA2, CNGC9, cpHsc70-1,
CRN, CYP71B23, CYP81D11, DCP2, DEG2, DFD, DI21, DMS11, DPE1, DRM3, EBS1, ECA2, ECT10, EDS16, EEL, ELF9, EMB1674, EMB3135, ERF15, EXO70H4, FBH3, FBS4, Fes1B, FHL, FIP2,
FLA17, FP6, G3Pp4, GBF2, GCP4, GSTF6, GTE2, GTR2, HB-1, HB6, HIPP25, HY2, HY5, IAA10, IAA8, IQD1, JOSL, KEA3, KICP-02, KIN2, KNAT4, KT2/3, KUP5, LBD41, LHY,
LOG4, LPAT4, MAKR1, MEE50, MEE59, MGP3, MHK, MRL1, MSL3, MYB26, MYB3R-4, MYB50, MYB79, NAC044, NDT2, NEK4, NF-YB2, NFU1, NHX5, NSP5, NUDT16, OFP1, OPT1, PCME, PDE318,
PDF2.5, PHYA, PLDALPHA1, PMI1, PMP, POM1, PORA, PORB, PP2CA, PPa5, PSK3, PUB38, RALFL32, RBR1, RHD3, RMV1, RPN1A, RPS15, RTFL15, SBE2.2, scpl20, SDH2-3, SERK4, SEX4, SK6,
SNG1, SPIK, SPL1, SPL12, SPPL2, SSL4, SUS6, SYP21, SYTC, TIP1;3, TIR1, TPK4, TPPE, TPPH, TPR3, TT8, U49.1, UBC25, UGT76D1, VEL1, VHP2;2, VMA10, VND7, WLIM1, WNK1,
WRKY40, XIH, XTH32, ZIP6, ZYP1b

Transcription factor gene: AT1G30210
